Glycolysis/gluconeogenesis in Dorea longicatena ERR1022324
Subsystem of AGORA2 Dorea longicatena ERR1022324, a genome-scale metabolic model of Dorea longicatena ERR1022324, version 2.01. It holds 32 reactions and 36 genes.

reaction | equation | compartment | EC | gene rule | PMID
6PHBG: 6-phospho-beta-glucosidase | H2O + Salicin 6-phosphate -> 2-(Hydroxymethyl)phenol + D-Glucose 6-phosphate | cytosol | 3.2.1.86 | ERR1022324.contigs.RAST.CDS.2449 or ERR1022324.contigs.RAST.CDS.372 | -
G6PI: alpha-D-Glucose 6-phosphate ketol-isomerase | D-Glucose 6-phosphate <-> beta-D-glucose 6-phosphate | cytosol | 5.3.1.9 | ERR1022324.contigs.RAST.CDS.541 | -
G6PI3: beta-D-Glucose 6-phosphate ketol-isomerase | beta-D-glucose 6-phosphate <-> D-Fructose 6-phosphate | cytosol | 5.3.1.9 | ERR1022324.contigs.RAST.CDS.541 | -
PFK: Phosphofructokinase | ATP + D-Fructose 6-phosphate -> ADP + D-Fructose 1,6-bisphosphate + H+ | cytosol | 2.7.1.11 | ERR1022324.contigs.RAST.CDS.836 or ERR1022324.contigs.RAST.CDS.2516 or ERR1022324.contigs.RAST.CDS.1037 or ERR1022324.contigs.RAST.CDS.1007 | -
FBA: Fructose-Bisphosphate Aldolase | D-Fructose 1,6-bisphosphate <-> Dihydroxyacetone phosphate + Glyceraldehyde 3-phosphate | cytosol | 4.1.2.13 | ERR1022324.contigs.RAST.CDS.877 | -
TPI: Triose-Phosphate Isomerase | Dihydroxyacetone phosphate <-> Glyceraldehyde 3-phosphate | cytosol | 5.3.1.1 | ERR1022324.contigs.RAST.CDS.1134 or ERR1022324.contigs.RAST.CDS.898 or ERR1022324.contigs.RAST.CDS.1454 | -
GAPD: Glyceraldehyde-3-Phosphate Dehydrogenase | Glyceraldehyde 3-phosphate + NAD+ + phosphate <-> 3-Phospho-D-glyceroyl phosphate + H+ + NADH | cytosol | 1.2.1.12, 1.2.1.59 | ERR1022324.contigs.RAST.CDS.641 or ERR1022324.contigs.RAST.CDS.640 or ERR1022324.contigs.RAST.CDS.1136 | -
ACYP: Acylphosphatase | 3-Phospho-D-glyceroyl phosphate + H2O -> 3-Phospho-D-glycerate + H+ + phosphate | cytosol | 3.6.1.7 | ERR1022324.contigs.RAST.CDS.256 | -
PGK: Phosphoglycerate Kinase | 3-Phospho-D-glycerate + ATP <-> 3-Phospho-D-glyceroyl phosphate + ADP | cytosol | 2.7.2.3 | ERR1022324.contigs.RAST.CDS.1135 | -
PGM: Phosphoglycerate Mutase | D-Glycerate 2-phosphate <-> 3-Phospho-D-glycerate | cytosol | 5.4.2.1, 5.4.2.11, 5.4.2.12 | ERR1022324.contigs.RAST.CDS.479 or ERR1022324.contigs.RAST.CDS.1133 | -
FBP: Fructose-Bisphosphatase | D-Fructose 1,6-bisphosphate + H2O -> D-Fructose 6-phosphate + phosphate | cytosol | 3.1.3.11 | ERR1022324.contigs.RAST.CDS.731 | -
PGI: Glucose-6-Phosphate Isomerase | D-Glucose 6-phosphate <-> D-Fructose 6-phosphate | cytosol | 5.3.1.9 | ERR1022324.contigs.RAST.CDS.541 | -
PGMT: Phosphoglucomutase | D-Glucose 1-phosphate <-> D-Glucose 6-phosphate | cytosol | 5.4.2.2, 5.4.2.5, 5.4.2.8 | - | -
6PHBG2: Salicin 6 phosphate glucohydrolase | H2O + Salicin 6-phosphate -> 2-(Hydroxymethyl)phenol + beta-D-glucose 6-phosphate | cytosol | 3.2.1.86 | ERR1022324.contigs.RAST.CDS.372 or ERR1022324.contigs.RAST.CDS.2449 | -
AB6PGH: Arbutin 6-phosphate glucohydrolase | Arbutin 6-phosphate + H2O -> D-Glucose 6-phosphate + Hydroquinone | cytosol | 3.2.1.86 | ERR1022324.contigs.RAST.CDS.2449 or ERR1022324.contigs.RAST.CDS.372 | -
AB6PGH2: Arbutin 6-phosphate glucohydrolase | Arbutin 6-phosphate + H2O -> beta-D-glucose 6-phosphate + Hydroquinone | cytosol | 3.2.1.86 | ERR1022324.contigs.RAST.CDS.372 or ERR1022324.contigs.RAST.CDS.2449 | -
ALCD2x: alcohol dehydrogenase (ethanol) | Ethanol + NAD+ <-> Acetaldehyde + H+ + NADH | cytosol | 1.1.1.1, 1.1.1.71 | ERR1022324.contigs.RAST.CDS.2275 or ERR1022324.contigs.RAST.CDS.354 or ERR1022324.contigs.RAST.CDS.1327 or ERR1022324.contigs.RAST.CDS.1403 | -
ALDD2x: Aldehyde Dehydrogenase (Acetaldehyde, NAD) | Acetaldehyde + H2O + NAD+ -> Acetate + 2 H+ + NADH | cytosol | 1.2.1.3, 1.2.1.5 | ERR1022324.contigs.RAST.CDS.1404 | -
ACS: Acetyl Coenzyme A Synthetase | Acetate + ATP + CoA -> Acetyl-CoA + AMP + Diphosphate | cytosol | 6.2.1.1 | - | -
BGLA1: 6-phospho-beta-glucosidase | 6-Phospho-beta-D-glucosyl-(1,4)-D-glucose + H2O -> D-Glucose 6-phosphate + D-glucose | cytosol | 3.2.1.86 | ERR1022324.contigs.RAST.CDS.2449 or ERR1022324.contigs.RAST.CDS.372 | -
GALM1r: aldose 1-epimerase (glucose), reversible | beta D-glucose <-> D-glucose | cytosol | 5.1.3.3 | ERR1022324.contigs.RAST.CDS.1666 | -
HEX1: Hexokinase (D-Glucose:ATP) | ATP + D-glucose -> ADP + D-Glucose 6-phosphate + H+ | cytosol | 2.7.1.1, 2.7.1.2 | ERR1022324.contigs.RAST.CDS.741 | -
ENO: Enolase | D-Glycerate 2-phosphate <-> H2O + Phosphoenolpyruvate | cytosol | 4.2.1.11 | ERR1022324.contigs.RAST.CDS.138 | -
PYK: Pyruvate Kinase | ADP + H+ + Phosphoenolpyruvate -> ATP + Pyruvate | cytosol | 2.7.1.40 | ERR1022324.contigs.RAST.CDS.2255 | -
LDH_L: L-Lactate Dehydrogenase | L-lactate + NAD+ <-> H+ + NADH + Pyruvate | cytosol | 1.1.1.27 | ERR1022324.contigs.RAST.CDS.2371 | -
PPDK: Pyruvate,phosphate dikinase. | ATP + phosphate + Pyruvate -> AMP + H+ + Phosphoenolpyruvate + Diphosphate | cytosol | 2.7.9.1 | ERR1022324.contigs.RAST.CDS.568 | -
PPS: phosphoenolpyruvate synthase | ATP + H2O + Pyruvate -> AMP + 2 H+ + Phosphoenolpyruvate + phosphate | cytosol | 2.7.9.2 | ERR1022324.contigs.RAST.CDS.2456 | -
FRUK: fructose-1-phosphate kinase | ATP + D-Fructose 1-phosphate -> ADP + D-Fructose 1,6-bisphosphate + H+ | cytosol | 2.7.1.56 | ERR1022324.contigs.RAST.CDS.1045 and unknown gene | -
GLGC: glucose-1-phosphate adenylyltransferase | ATP + D-Glucose 1-phosphate + H+ -> ADP alpha-D-glucoside(2-) + Diphosphate | cytosol | 2.7.7.27 | (ERR1022324.contigs.RAST.CDS.2061 or ERR1022324.contigs.RAST.CDS.1017 or ERR1022324.contigs.RAST.CDS.1018) and ERR1022324.contigs.RAST.CDS.2060 | -
HEXb: ATPD-glucose 6-phosphotransferase | ATP + beta D-glucose -> ADP + beta-D-glucose 6-phosphate + H+ | cytosol | 2.7.1.1 | ERR1022324.contigs.RAST.CDS.741 | -
PFK_2: Phosphofructokinase | ATP + D-Tagatose 6-phosphate -> ADP + H+ + D-Tagatose 1,6-biphosphate | cytosol | 2.7.1.11 | (ERR1022324.contigs.RAST.CDS.1045 and unknown gene) or (ERR1022324.contigs.RAST.CDS.836 or ERR1022324.contigs.RAST.CDS.1037 or ERR1022324.contigs.RAST.CDS.2516 or ERR1022324.contigs.RAST.CDS.1007) | -
r0392: D-Glyceraldehyde:NAD+ Oxidoreductase Ec:1.2.1.3 | D-Glyceraldehyde + H2O + NAD+ <-> D-glycerate + 2 H+ + NADH | cytosol | 1.2.1.3 | ERR1022324.contigs.RAST.CDS.1404 | -